# Chromatin organisation > post-translational histone modification > histone lysine methylation > class-I histone methyltransferase activities > PRC2 histone methylation complex > VRN/FIS/EMF core subcomplexes > component FIE

Organism: Actinidia chinensis
Source: MapMan bin assignment (PLAZA 5.0)

Genes assigned to this bin (2):
- Actinidia10705
- Actinidia35316

Identifier: 12.3.3.2.1.1.2
Parent bin: Chromatin organisation > post-translational histone modification > histone lysine methylation > class-I histone methyltransferase activities > PRC2 histone methylation complex > VRN/FIS/EMF core subcomplexes
